chorismate biosynthesis I

Organism: Listeria monocytogenes 10403S
Source: 10403s_RastCyc 1.0.2.1
This pathway was predicted computationally in this organism.

Reaction steps:
[3-dehydroquinate biosynthesis I]
1. phosphoenolpyruvate + D-erythrose 4-phosphate + H2O => 3-deoxy-D-arabino-heptulosonate-7-phosphate + phosphate (EC 2.5.1.54; DAHPSYN-RXN)
   enzyme: FIG133676: Chorismate mutase I (EC 5.4.99.5) / 2-keto-3-deoxy-D-arabino-heptulosonate-7-phosphate synthase I beta (EC 2.5.1.54), encoded by LMRG_01367
2. 3-deoxy-D-arabino-heptulosonate-7-phosphate => 3-dehydroquinate + phosphate (EC 4.2.3.4; 3-DEHYDROQUINATE-SYNTHASE-RXN)
   enzyme: FIG000224: 3-dehydroquinate synthase (EC 4.2.3.4), encoded by LMRG_01074
[chorismate biosynthesis from 3-dehydroquinate]
3. 3-dehydroquinate => H2O + 3-dehydroshikimate (EC 4.2.1.10; 3-DEHYDROQUINATE-DEHYDRATASE-RXN)
   enzyme: 3-dehydroquinate dehydratase I (EC 4.2.1.10), encoded by LMRG_00172
4. 3-dehydroshikimate + NAD(P)H + H+ => shikimate + NAD(P)+ (EC 1.1.1.282; RXN-7968)
   enzyme: FIG142847: Shikimate/quinate 5-dehydrogenase I beta (EC 1.1.1.282), encoded by LMRG_01596, LMRG_00171
5. H+ + 3-dehydroshikimate + NADPH => shikimate + NADP+ (EC 1.1.1.25; SHIKIMATE-5-DEHYDROGENASE-RXN)
   enzyme: FIG000022: Shikimate 5-dehydrogenase I alpha (EC 1.1.1.25), encoded by LMRG_00943
   follows step 3
6. shikimate + ATP => H+ + shikimate-3-phosphate + ADP (EC 2.7.1.71; SHIKIMATE-KINASE-RXN)
   enzyme: FIG000256: Shikimate kinase I (EC 2.7.1.71), encoded by LMRG_02522
   follows step 4
7. shikimate-3-phosphate + phosphoenolpyruvate => 5-enolpyruvyl-shikimate-3-phosphate + phosphate (EC 2.5.1.19; 2.5.1.19-RXN)
   enzyme: FIG075970: 5-Enolpyruvylshikimate-3-phosphate synthase (EC 2.5.1.19), encoded by LMRG_01070
8. 5-enolpyruvyl-shikimate-3-phosphate => phosphate + chorismate (EC 4.2.3.5; CHORISMATE-SYNTHASE-RXN)
   enzyme: FIG000212: Chorismate synthase (EC 4.2.3.5), encoded by LMRG_01075

Genes (9): LMRG_01367, LMRG_01074, LMRG_00172, LMRG_01596, LMRG_00171, LMRG_00943, LMRG_02522, LMRG_01070, LMRG_01075

Identifier: ARO-PWY
Synonyms: aromatic amino acid biosynthesis; shikimate pathway
Pathway class: Chorismate Biosynthesis
Part of: superpathway of phenylalanine, tyrosine, and tryptophan biosynthesis; superpathway of phenylalanine biosynthesis; superpathway of tyrosine biosynthesis; superpathway of tryptophan biosynthesis
Sub-pathways: chorismate biosynthesis from 3-dehydroquinate; 3-dehydroquinate biosynthesis I
Linked pathways: D-erythrose 4-phosphate -> pentose phosphate pathway (non-oxidative branch); chorismate -> tyrosine biosynthesis I -> tryptophan biosynthesis -> superpathway of tetrahydrofolate biosynthesis and salvage
Evidence: computational
